Organism: Medicago truncatula
Source: MapMan bin assignment (PLAZA 5.0)

Genes assigned to this bin (1):
- Medtr8g009900

MapMan bin: Coenzyme metabolism > tetrapyrrol biosynthesis > 5-aminolevulinic acid formation > glutamyl-tRNA synthetase (GluRS)
Identifier: 7.12.1.1
Parent bin: Coenzyme metabolism > tetrapyrrol biosynthesis > 5-aminolevulinic acid formation
